Pathway: Homologous recombination - Erwinia tracheiphila
KEGG pathway etp03440
Organism: Erwinia tracheiphila (Prokaryotes > Bacteria > Enterobacteria > Erwinia)
Derived from the reference map by orthology, which does not show that the pathway is active here.
Only part of this genome's gene assignments is listed here.
Class: Genetic Information Processing > Replication and repair

Genes
  pnp (LU633_03935): polyribonucleotide nucleotidyltransferase [K00962; EC 2.7.7.8]
  ruvC (LU633_11405): crossover junction endodeoxyribonuclease RuvC [K01159; EC 3.1.21.10]
  dnaB (LU633_01820): replicative DNA helicase [K02314; EC 5.6.2.3]
  dnaB-PI (LU633_05750): SPI-7-type island replicative DNA helicase [K02314; EC 5.6.2.3]
  dnaB-PI (LU633_22385): SPI-7-type island replicative DNA helicase [K02314; EC 5.6.2.3]
  dnaG (LU633_04255): DNA primase [K02316; EC 2.7.7.101]
  polA (LU633_01550): DNA polymerase I [K02335; EC 2.7.7.7]
  dnaE (LU633_05080): DNA polymerase III subunit alpha [K02337; EC 2.7.7.7]
  dnaN (LU633_00010): DNA polymerase III subunit beta [K02338; EC 2.7.7.7]
  LU633_04105: DNA polymerase III subunit chi [K02339; EC 2.7.7.7]
  holA (LU633_08730): DNA polymerase III subunit delta [K02340; EC 2.7.7.7]
  holB (LU633_10025): DNA polymerase III subunit delta' [K02341; EC 2.7.7.7]
  dnaQ (LU633_05250): DNA polymerase III subunit epsilon [K02342; EC 2.7.7.7]
  dnaX (LU633_07035): DNA polymerase III subunit gamma\/tau [K02343; EC 2.7.7.7]
  LU633_20410: DNA polymerase III subunit psi [K02344; EC 2.7.7.7]
  LU633_11520: DNA polymerase III subunit theta [K02345; EC 2.7.7.7]
  priB (LU633_03310): primosomal replication protein N [K02686]
  LU633_22335: single-stranded DNA-binding protein [K03111]
  LU633_12110: DNA topoisomerase III [K03169; EC 5.6.2.1]
  LU633_22350: DNA topoisomerase III [K03169; EC 5.6.2.1]
  LU633_22795: AAA family ATPase [K03546]
  sbcD (LU633_22790): DNA repair protein SbcD/Mre11 [K03547]
  ruvB (LU633_11415): Holliday junction branch migration DNA helicase RuvB [K03551; EC 5.6.2.4]
  recA (LU633_09290): recombination protein RecA [K03553]
  recD (LU633_18550): exodeoxyribonuclease V subunit alpha [K03581; EC 3.1.11.5]
  recB (LU633_18555): exodeoxyribonuclease V subunit beta [K03582; EC 3.1.11.5]
  recC (LU633_18565): exodeoxyribonuclease V subunit gamma [K03583; EC 3.1.11.5]
  recO (LU633_09465): DNA repair protein RecO (recombination protein O) [K03584]
  recF (LU633_00015): DNA replication and repair protein RecF [K03629]
  recN (LU633_08075): DNA repair protein RecN (Recombination protein N) [K03631]
  recQ (LU633_24825): ATP-dependent DNA helicase RecQ [K03654; EC 5.6.2.4]
  recG (LU633_24415): ATP-dependent DNA helicase RecG [K03655; EC 5.6.2.4]
  uvrD (LU633_24855): DNA helicase II [K03657; EC 5.6.2.4]
  priA (LU633_23895): primosomal protein N' [K04066; EC 5.6.2.4]
  recR (LU633_07045): recombination protein RecR [K06187]
  recJ (LU633_18760): single-stranded-DNA-specific exonuclease [K07462; EC 3.1.-.-]
